EMBL GEMs Pseudomonas litoralis 2SM5: Glycine and Serine Metabolism
Organism: Pseudomonas litoralis 2SM5
6 reactions and 8 genes.
The model file names no subsystems; reactions are grouped by the subsystem or pathway that their identifiers have in BiGG, VMH, KEGG or MetaCyc, so a group may be only a fragment of its pathway.

reaction | equation | compartment | EC | gene rule | PMID
GLYCK2: Glycerate kinase | ATP + (R)-Glycerate → D-Glycerate 2-phosphate + ADP + H+ | cytosol | 2.7.1.31 | WP_090275272.1 | -
PGCD: Phosphoglycerate dehydrogenase | 3-Phospho-D-glycerate + NAD+ → 3-Phosphohydroxypyruvate + H+ + NADH | cytosol | 1.1.1.95 | WP_090274179.1 | -
PSERT: Phosphoserine transaminase | 3-Phosphohydroxypyruvate + L-Glutamate → 2-Oxoglutarate + O-Phospho-L-serine | cytosol | 2.6.1.52 | WP_090273274.1 | -
PSP_L: Phosphoserine phosphatase (L-serine) | H2O + O-Phospho-L-serine → Phosphate + L-Serine | cytosol | 3.1.3.3 | WP_090273634.1 or WP_090274076.1 or WP_090274131.1 | -
GHMT2r: Glycine hydroxymethyltransferase, reversible | L-Serine + 5,6,7,8-Tetrahydrofolate ⇌ Glycine + H2O + 5,10-Methylenetetrahydrofolate | cytosol | 2.1.2.1 | WP_090276439.1 | -
SERD_D: D-serine deaminase | D-Serine → Ammonium + Pyruvate | cytosol | 4.3.1.18 | WP_090271742.1 | -